Purine nucleoside salvage in Oceanipulchritudo coccoides

Class: Purine metabolism. Proteins placed by automatic annotation (unreviewed entries).

Other members. Genes: G0Q06_00235 (A0A6B2LXC1)
